Organism: Blastomyces percursus. Proteins placed by automatic annotation (unreviewed entries).

Sub-pathway: L-arginine from L-ornithine and carbamoyl phosphate
Step 3 of 3: argininosuccinate lyase (EC 4.3.2.1). Genes: ACJ73_02287 (A0A1J9QCY1)
  2-(N(omega)-L-arginino)succinate = fumarate + L-arginine [RHEA:24020]

Sub-pathway: N(2)-acetyl-L-ornithine from L-glutamate
Step 1 of 4: amino-acid N-acetyltransferase (EC 2.3.1.1). Genes: ACJ73_07698 (A0A1J9R066)
  L-glutamate + acetyl-CoA = N-acetyl-L-glutamate + CoA + H(+) [RHEA:24292]
Step 1 of 4: amino-acid N-acetyltransferase (EC 2.3.1.1); glutamate N-acetyltransferase (EC 2.3.1.35). Genes: ACJ73_02370 (A0A1J9R1H7)
  L-glutamate + acetyl-CoA = N-acetyl-L-glutamate + CoA + H(+) [RHEA:24292]
  N(2)-acetyl-L-ornithine + L-glutamate = N-acetyl-L-glutamate + L-ornithine [RHEA:15349]

Not placed at a step:
Other members. Genes: ACJ73_05057 (A0A1J9Q4X7), ACJ73_03654 (A0A1J9Q926), ACJ73_00341 (A0A1J9QHE5), ACJ73_05201 (A0A1J9QT88)

Pathway: L-arginine biosynthesis (amino-acid biosynthesis) in Blastomyces percursus.
